Valine, leucine and isoleucine degradation - Mycobacterium ulcerans
KEGG pathway mul00280
Organism: Mycobacterium ulcerans (Prokaryotes > Bacteria > Actinomycetota > Mycobacterium)
The steps and any description are KEGG's general ones. This genome's genes are matched to them by orthology.
Class: Metabolism > Amino acid metabolism

## Propanoyl-CoA metabolism, propanoyl-CoA => succinyl-CoA (module M00741, complete in this genome)
(1) Propanoyl-CoA => (S)-Methylmalonyl-CoA. ATP + Propanoyl-CoA + HCO3- <=> ADP + Orthophosphate + (S)-Methylmalonyl-CoA (R01859, EC 6.4.1.3). Catalysed by acetyl-CoA/propionyl-CoA/long-chain acyl-CoA carboxylase, biotin carboxylase, biotin carboxyl carrier protein: accA3 (MUL_2637); acetyl-CoA/propionyl-CoA carboxylase carboxyl transferase subunit: accD6 (MUL_1302); propionyl-CoA/long-chain acyl-CoA carboxylase carboxyl transferase subunit: accD5 (MUL_2632); acyl-CoA carboxylase epsilon subunit: MUL_2633.
(2) (S)-Methylmalonyl-CoA <=> (R)-Methylmalonyl-CoA. (R)-Methylmalonyl-CoA <=> (S)-Methylmalonyl-CoA (R02765, EC 5.1.99.1). Catalysed by methylmalonyl-CoA/ethylmalonyl-CoA epimerase: gloA_1 (MUL_3939).
(3) (R)-Methylmalonyl-CoA <=> Succinyl-CoA (R00833, EC 5.4.99.2). Catalysed by methylmalonyl-CoA mutase: mutB (MUL_1506), mutA (MUL_1505); methylmalonyl-CoA mutase, N-terminal domain: mcmA2a (MUL_0367); methylmalonyl-CoA mutase, C-terminal domain: mcmA2b (MUL_0366).

## Leucine degradation, leucine => acetoacetate + acetyl-CoA (module M00036, partly present)
(1) L-Leucine <=> 4-Methyl-2-oxopentanoate. L-Leucine + 2-Oxoglutarate <=> 4-Methyl-2-oxopentanoate + L-Glutamate (R01090, EC 2.6.1.42). Catalysed by branched-chain amino acid aminotransferase: ilvE (MUL_3570).
(2) 4-Methyl-2-oxopentanoate + Enzyme N6-(lipoyl)lysine => [Dihydrolipoyllysine-residue (2-methylpropanoyl)transferase] S-(3-methylbutanoyl)dihydrolipoyllysine. 4-Methyl-2-oxopentanoate + Thiamin diphosphate <=> 3-Methyl-1-hydroxybutyl-ThPP + CO2 (R07601, EC 1.2.4.4). Catalysed by 2-oxoisovalerate dehydrogenase E1 component subunit alpha: pdhA (MUL_3775); 2-oxoisovalerate dehydrogenase E1 component subunit beta: pdhB (MUL_3774). Then: 3-Methyl-1-hydroxybutyl-ThPP + Enzyme N6-(lipoyl)lysine <=> [Dihydrolipoyllysine-residue (2-methylpropanoyl)transferase] S-(3-methylbutanoyl)dihydrolipoyllysine + Thiamin diphosphate (R07602, EC 1.2.4.4). Catalysed by 2-oxoisovalerate dehydrogenase E1 component subunit alpha: pdhA; 2-oxoisovalerate dehydrogenase E1 component subunit beta: pdhB.
(3) [Dihydrolipoyllysine-residue (2-methylpropanoyl)transferase] S-(3-methylbutanoyl)dihydrolipoyllysine => 3-Methylbutanoyl-CoA + Enzyme N6-(dihydrolipoyl)lysine. 3-Methylbutanoyl-CoA + Enzyme N6-(dihydrolipoyl)lysine <=> CoA + [Dihydrolipoyllysine-residue (2-methylpropanoyl)transferase] S-(3-methylbutanoyl)dihydrolipoyllysine (R04097, EC 2.3.1.168). Catalysed by 2-oxoisovalerate dehydrogenase E2 component (dihydrolipoyl transacylase): pdhC (MUL_3773).
(4) Enzyme N6-(dihydrolipoyl)lysine => Enzyme N6-(lipoyl)lysine. Enzyme N6-(dihydrolipoyl)lysine + NAD+ <=> Enzyme N6-(lipoyl)lysine + NADH + H+ (R07618, EC 1.8.1.4). Catalysed by dihydrolipoyl dehydrogenase: lpd (MUL_2214).
(5) From the product of step 3: 3-Methylbutanoyl-CoA => 3-Methylcrotonyl-CoA. 3-Methylbutanoyl-CoA + FAD <=> 3-Methylcrotonyl-CoA + FADH2 (R04095, EC 1.3.8.4, 1.3.8.7). Catalysed by acyl-CoA dehydrogenase: MUL_2756, fadE1 (MUL_4790), fadE13 (MUL_4704), fadE4 (MUL_1151), fadE23 (MUL_2432), fadE25_2 (MUL_4948), fadE1_1 (MUL_4385); isovaleryl-CoA dehydrogenase: MUL_1705.
(6) 3-Methylcrotonyl-CoA => 3-Methylglutaconyl-CoA. ATP + 3-Methylcrotonyl-CoA + HCO3- <=> ADP + Orthophosphate + 3-Methylglutaconyl-CoA (R04138, EC 6.4.1.4). Catalysed by 3-methylcrotonyl-CoA carboxylase alpha subunit: accA1 (MUL_3779).
(7) 3-Methylglutaconyl-CoA <=> (S)-3-Hydroxy-3-methylglutaryl-CoA. Reaction R02085. No gene is listed for this step.
(8) (S)-3-Hydroxy-3-methylglutaryl-CoA => Acetoacetate. (S)-3-Hydroxy-3-methylglutaryl-CoA <=> Acetyl-CoA + Acetoacetate (R01360, EC 4.1.3.4). Catalysed by hydroxymethylglutaryl-CoA lyase: MUL_2447.

## Further reactions
3-Methyl-2-oxobutanoic acid + Thiamin diphosphate => 2-Methyl-1-hydroxypropyl-ThPP. 3-Methyl-2-oxobutanoic acid + Thiamin diphosphate <=> 2-Methyl-1-hydroxypropyl-ThPP + CO2 (R07599, EC 1.2.4.4). Catalysed by 2-oxoisovalerate dehydrogenase E1 component subunit alpha: pdhA; 2-oxoisovalerate dehydrogenase E1 component subunit beta: pdhB.
2-Methyl-1-hydroxypropyl-ThPP + Enzyme N6-(lipoyl)lysine <=> [Dihydrolipoyllysine-residue (2-methylpropanoyl)transferase] S-(2-methylpropanoyl)dihydrolipoyllysine + Thiamin diphosphate (R07600, EC 1.2.4.4). Catalysed by 2-oxoisovalerate dehydrogenase E1 component subunit alpha: pdhA; 2-oxoisovalerate dehydrogenase E1 component subunit beta: pdhB.
(S)-3-Methyl-2-oxopentanoic acid + Thiamin diphosphate => 2-Methyl-1-hydroxybutyl-ThPP. (S)-3-Methyl-2-oxopentanoic acid + Thiamin diphosphate <=> 2-Methyl-1-hydroxybutyl-ThPP + CO2 (R07603, EC 1.2.4.4). Catalysed by 2-oxoisovalerate dehydrogenase E1 component subunit alpha: pdhA; 2-oxoisovalerate dehydrogenase E1 component subunit beta: pdhB.
Enzyme N6-(lipoyl)lysine + 2-Methyl-1-hydroxybutyl-ThPP => [Dihydrolipoyllysine-residue (2-methylpropanoyl)transferase] S-(2-methylbutanoyl)dihydrolipoyllysine + Thiamin diphosphate. 2-Methyl-1-hydroxybutyl-ThPP + Enzyme N6-(lipoyl)lysine <=> [Dihydrolipoyllysine-residue (2-methylpropanoyl)transferase] S-(2-methylbutanoyl)dihydrolipoyllysine + Thiamin diphosphate (R07604, EC 1.2.4.4). Catalysed by 2-oxoisovalerate dehydrogenase E1 component subunit alpha: pdhA; 2-oxoisovalerate dehydrogenase E1 component subunit beta: pdhB.
[Dihydrolipoyllysine-residue (2-methylpropanoyl)transferase] S-(2-methylbutanoyl)dihydrolipoyllysine => (S)-2-Methylbutanoyl-CoA + Enzyme N6-(dihydrolipoyl)lysine. (S)-2-Methylbutanoyl-CoA + Enzyme N6-(dihydrolipoyl)lysine <=> CoA + [Dihydrolipoyllysine-residue (2-methylpropanoyl)transferase] S-(2-methylbutanoyl)dihydrolipoyllysine (R03174, EC 2.3.1.168). Catalysed by 2-oxoisovalerate dehydrogenase E2 component (dihydrolipoyl transacylase): pdhC.
(S)-2-Methylbutanoyl-CoA => 2-Methylbut-2-enoyl-CoA. (S)-2-Methylbutanoyl-CoA + Acceptor <=> 2-Methylbut-2-enoyl-CoA + Reduced acceptor (R03172, EC 1.3.8.5, 1.3.8.7). Catalysed by acyl-CoA dehydrogenase: MUL_2756, fadE1, fadE13, fadE4, fadE23, fadE25_2, fadE1_1; short-chain 2-methylacyl-CoA dehydrogenase: fadE19 (MUL_3778).
2-Methylbut-2-enoyl-CoA => (2S,3S)-3-Hydroxy-2-methylbutanoyl-CoA. (2S,3S)-3-Hydroxy-2-methylbutanoyl-CoA <=> 2-Methylbut-2-enoyl-CoA + H2O (R04204, EC 4.2.1.17). Catalysed by enoyl-CoA hydratase: echA8 (MUL_0210), echA12 (MUL_1480), echA17 (MUL_1899); 3-hydroxyacyl-CoA dehydrogenase / enoyl-CoA hydratase / 3-hydroxybutyryl-CoA epimerase: fadB (MUL_0295).
(2S,3S)-3-Hydroxy-2-methylbutanoyl-CoA <=> 2-Methylacetoacetyl-CoA. (2S,3S)-3-Hydroxy-2-methylbutanoyl-CoA + NAD+ <=> 2-Methylacetoacetyl-CoA + NADH + H+ (R04203, EC 1.1.1.35). Catalysed by 3-hydroxyacyl-CoA dehydrogenase / enoyl-CoA hydratase / 3-hydroxybutyryl-CoA epimerase: fadB.
2-Methylacetoacetyl-CoA => Propanoyl-CoA + Acetyl-CoA. Propanoyl-CoA + Acetyl-CoA <=> CoA + 2-Methylacetoacetyl-CoA (R00927, EC 2.3.1.16). Catalysed by acetyl-CoA acyltransferase: ltp1 (MUL_2143), fadA6_4 (MUL_2563), fadA6_3 (MUL_0971), MUL_0357, ltp1_1 (MUL_4955), fadA5 (MUL_4107), fadA6_1 (MUL_4119).
Acetyl-CoA <=> Acetoacetyl-CoA. 2 Acetyl-CoA <=> CoA + Acetoacetyl-CoA (R00238, EC 2.3.1.16, 2.3.1.9). Catalysed by acetyl-CoA C-acetyltransferase: MUL_0357, MUL_4717, fadA4 (MUL_3938), fadA (MUL_0296), ltp3 (MUL_4082), fadA5, fadA2 (MUL_1167), fadA3 (MUL_0207), fadA6_1, MUL_3008; acetyl-CoA acyltransferase: ltp1, fadA6_4, fadA6_3, MUL_0357, ltp1_1, fadA5, fadA6_1.
[Dihydrolipoyllysine-residue (2-methylpropanoyl)transferase] S-(2-methylpropanoyl)dihydrolipoyllysine => 2-Methylpropanoyl-CoA + Enzyme N6-(dihydrolipoyl)lysine. 2-Methylpropanoyl-CoA + Enzyme N6-(dihydrolipoyl)lysine <=> CoA + [Dihydrolipoyllysine-residue (2-methylpropanoyl)transferase] S-(2-methylpropanoyl)dihydrolipoyllysine (R02662, EC 2.3.1.168). Catalysed by 2-oxoisovalerate dehydrogenase E2 component (dihydrolipoyl transacylase): pdhC.
2-Methylpropanoyl-CoA => 2-Methylprop-2-enoyl-CoA. 2-Methylpropanoyl-CoA + Acceptor <=> 2-Methylprop-2-enoyl-CoA + Reduced acceptor (R02661, EC 1.3.8.5, 1.3.8.7). Catalysed by acyl-CoA dehydrogenase: MUL_2756, fadE1, fadE13, fadE4, fadE23, fadE25_2, fadE1_1; short-chain 2-methylacyl-CoA dehydrogenase: fadE19.
2-Methylprop-2-enoyl-CoA => (S)-3-Hydroxyisobutyryl-CoA. 2-Methylprop-2-enoyl-CoA + H2O <=> (S)-3-Hydroxyisobutyryl-CoA (R04224, EC 4.2.1.17). Catalysed by enoyl-CoA hydratase: echA8, echA12, echA17; 3-hydroxyacyl-CoA dehydrogenase / enoyl-CoA hydratase / 3-hydroxybutyryl-CoA epimerase: fadB.
(S)-3-Hydroxyisobutyrate <=> (S)-Methylmalonate semialdehyde. (S)-3-Hydroxyisobutyrate + NAD+ <=> (S)-Methylmalonate semialdehyde + NADH + H+ (R05066, EC 1.1.1.31). Catalysed by 3-hydroxyisobutyrate dehydrogenase: mmsB (MUL_0835).
(S)-Methylmalonate semialdehyde => Methylmalonate. (S)-Methylmalonate semialdehyde + NAD+ + H2O <=> Methylmalonate + NADH + H+ (R03869, EC 1.2.1.3). Catalysed by aldehyde dehydrogenase (NAD+): MUL_4760, MUL_1122, aldA (MUL_0477), aldA_1 (MUL_0939).
3-Methylcrotonyl-CoA <=> 3-Hydroxyisovaleryl-CoA. 3-Hydroxyisovaleryl-CoA <=> 3-Methylcrotonyl-CoA + H2O (R04137, EC 4.2.1.17). Catalysed by enoyl-CoA hydratase: echA8, echA12, echA17; 3-hydroxyacyl-CoA dehydrogenase / enoyl-CoA hydratase / 3-hydroxybutyryl-CoA epimerase: fadB.
Acetoacetate <=> Acetoacetyl-CoA. Succinyl-CoA + Acetoacetate <=> Succinate + Acetoacetyl-CoA (R00410, EC 2.8.3.5). Catalysed by 3-oxoacid CoA-transferase subunit A: scoA (MUL_3782); 3-oxoacid CoA-transferase subunit B: scoB (MUL_3781).
L-Valine <=> 3-Methyl-2-oxobutanoic acid. L-Valine + 2-Oxoglutarate <=> 3-Methyl-2-oxobutanoic acid + L-Glutamate (R01214, EC 2.6.1.42). Catalysed by branched-chain amino acid aminotransferase: ilvE.
2-Methyl-3-oxopropanoate => Propanoyl-CoA. 2-Methyl-3-oxopropanoate + CoA + NAD+ <=> Propanoyl-CoA + CO2 + NADH + H+ (R00922, EC 1.2.1.27). Catalysed by malonate-semialdehyde dehydrogenase (acetylating) / methylmalonate-semialdehyde dehydrogenase: mmsA (MUL_0837).
L-Isoleucine <=> (S)-3-Methyl-2-oxopentanoic acid. L-Isoleucine + 2-Oxoglutarate <=> (S)-3-Methyl-2-oxopentanoic acid + L-Glutamate (R02199, EC 2.6.1.42). Catalysed by branched-chain amino acid aminotransferase: ilvE.
L-3-Aminoisobutanoate <=> (S)-Methylmalonate semialdehyde. L-3-Aminoisobutanoate + 2-Oxoglutarate <=> (S)-Methylmalonate semialdehyde + L-Glutamate (R04188, EC 2.6.1.22). Catalysed by 4-aminobutyrate aminotransferase / (S)-3-amino-2-methylpropionate transaminase / 5-aminovalerate transaminase: gabT (MUL_1723).

## Compounds on the reference map, across all species
Acetyl-CoA; Thiamin diphosphate; Succinyl-CoA; Propanoyl-CoA; L-Leucine; 3-Methyl-2-oxobutanoic acid; Acetoacetate; L-Valine; 4-Methyl-2-oxopentanoate; Acetoacetyl-CoA; 2-Methyl-3-oxopropanoate; (S)-3-Hydroxy-3-methylglutaryl-CoA; L-Isoleucine; 2-Methylpropanoyl-CoA; (S)-3-Methyl-2-oxopentanoic acid; (S)-Methylmalonyl-CoA; (R)-3-Amino-2-methylpropanoate; (R)-Methylmalonyl-CoA; Methylmalonate; 3-Methylbutanoyl-CoA; 3-Methylcrotonyl-CoA; 3-Methylglutaconyl-CoA; L-3-Aminoisobutanoate; 2-Methylacetoacetyl-CoA; 2-Methylbut-2-enoyl-CoA; 2-Methylprop-2-enoyl-CoA; (2S,3S)-3-Hydroxy-2-methylbutanoyl-CoA; Branched chain fatty acid; 3-Hydroxyisovaleryl-CoA; (S)-3-Hydroxyisobutyryl-CoA; (S)-3-Hydroxyisobutyrate; (S)-Methylmalonate semialdehyde; Enzyme N6-(lipoyl)lysine; Enzyme N6-(dihydrolipoyl)lysine; 3-Methyl-1-hydroxybutyl-ThPP; [Dihydrolipoyllysine-residue (2-methylpropanoyl)transferase] S-(3-methylbutanoyl)dihydrolipoyllysine; 2-Methyl-1-hydroxypropyl-ThPP; [Dihydrolipoyllysine-residue (2-methylpropanoyl)transferase] S-(2-methylpropanoyl)dihydrolipoyllysine; 2-Methyl-1-hydroxybutyl-ThPP; [Dihydrolipoyllysine-residue (2-methylpropanoyl)transferase] S-(2-methylbutanoyl)dihydrolipoyllysine; (S)-2-Methylbutanoyl-CoA; 3-Hydroxyisovalerate

## Modules complete in this genome
Propanoyl-CoA metabolism, propanoyl-CoA => succinyl-CoA (M00741)

## Related pathways
Citrate cycle (TCA cycle); Pyrimidine metabolism; Valine, leucine and isoleucine biosynthesis; Propanoate metabolism; Terpenoid backbone biosynthesis
